A KEGG organism pathway
Organism: Citromicrobium sp. JL477 (Prokaryotes > Bacteria > Alphaproteobacteria > Citromicrobium)
Projected from a reference pathway through KEGG orthologs, so not all of it need apply to this organism.
Only part of this genome's gene assignments is listed here.

Reactions:
  D-Glucose 1-phosphate => UDP-glucose. UTP + D-Glucose 1-phosphate <=> Diphosphate + UDP-glucose (R00289, EC 2.7.7.9). Catalysed by UTP--glucose-1-phosphate uridylyltransferase: WG74_00775.

Name of this pathway: Pentose and glucuronate interconversions - Citromicrobium sp. JL477
KEGG pathway cij00040
Class: Metabolism > Carbohydrate metabolism
